# Protein biosynthesis > aminoacyl-tRNA synthetase activities > glutamyl-tRNA-dependent amidotransferase complex > component GatC

Organism: Sorghum bicolor
Source: MapMan bin assignment (PLAZA 5.0)

Genes assigned to this bin (1):
- LOC8062190 (glutamyl-tRNA(Gln) amidotransferase subunit C, chloroplastic/mitochondrial)

Identifier: 17.2.8.3
Parent bin: Protein biosynthesis > aminoacyl-tRNA synthetase activities > glutamyl-tRNA-dependent amidotransferase complex
